Tetrahydrofolate biosynthesis in Pseudomonas corrugata

Class: Cofactor biosynthesis. Proteins placed by automatic annotation (unreviewed entries).

Sub-pathway: 2-amino-4-hydroxy-6-hydroxymethyl-7,8-dihydropteridine diphosphate from 7,8-dihydroneopterin triphosphate
Step 3 of 4: dihydroneopterin aldolase (EC 4.1.2.25); 7,8-dihydroneopterin epimerase (EC 5.1.99.8). Genes: ALQ77_04746 (A0A3M3EB26)
  7,8-dihydroneopterin = 6-hydroxymethyl-7,8-dihydropterin + glycolaldehyde [RHEA:10540]
  7,8-dihydroneopterin = 7,8-dihydromonapterin [RHEA:45328]

Sub-pathway: 7,8-dihydrofolate from 2-amino-4-hydroxy-6-hydroxymethyl-7,8-dihydropteridine diphosphate and 4-aminobenzoate
Step 1 of 2: dihydropteroate synthase (EC 2.5.1.15). Genes: ALQ77_100025 (A0A3M3ERD2)
  (7,8-dihydropterin-6-yl)methyl diphosphate + 4-aminobenzoate = 7,8-dihydropteroate + diphosphate [RHEA:19949]
Step 2 of 2: tetrahydrofolate synthase (EC 6.3.2.17); dihydrofolate synthase (EC 6.3.2.12). Genes: ALQ77_02595 (A0A3M3EMF9)
  (6S)-5,6,7,8-tetrahydrofolyl-(gamma-L-Glu)(n) + L-glutamate + ATP = (6S)-5,6,7,8-tetrahydrofolyl-(gamma-L-Glu)(n+1) + ADP + phosphate + H(+) [RHEA:10580]
  7,8-dihydropteroate + L-glutamate + ATP = 7,8-dihydrofolate + ADP + phosphate + H(+) [RHEA:23584]
  10-formyltetrahydrofolyl-(gamma-L-Glu)(n) + L-glutamate + ATP = 10-formyltetrahydrofolyl-(gamma-L-Glu)(n+1) + ADP + phosphate + H(+) [RHEA:51904]
  (6R)-5,10-methylenetetrahydrofolyl-(gamma-L-Glu)(n) + L-glutamate + ATP = (6R)-5,10-methylenetetrahydrofolyl-(gamma-L-Glu)(n+1) + ADP + phosphate + H(+) [RHEA:51912]

Sub-pathway: 5,6,7,8-tetrahydrofolate from 7,8-dihydrofolate
Step 1 of 1: dihydrofolate reductase (EC 1.5.1.3). Genes: ALQ77_01806 (A0A3M3EX48)
  (6S)-5,6,7,8-tetrahydrofolate + NADP(+) = 7,8-dihydrofolate + NADPH + H(+) [RHEA:15009]

Not placed at a step:
Other members. Genes: ALQ77_00628 (A0A3M3EAV4), ALQ77_04185 (A0A3M3EW59)
